A KEGG organism pathway
Organism: Saccharomonospora xinjiangensis (Prokaryotes > Bacteria > Actinomycetota > Saccharomonospora)
Derived from the reference map by orthology, which does not show that the pathway is active here.

## Reaction sequence 1
1. D-Fructose 6-phosphate => D-Glucosamine 6-phosphate. L-Glutamine + D-Fructose 6-phosphate <=> L-Glutamate + D-Glucosamine 6-phosphate (R00768, EC 2.6.1.16). Catalysed by glutamine---fructose-6-phosphate transaminase (isomerizing): glmS1 (EYD13_02525), glmS2 (EYD13_19240).
2. D-Glucosamine 6-phosphate <=> alpha-D-Glucosamine 1-phosphate. alpha-D-Glucosamine 1-phosphate <=> D-Glucosamine 6-phosphate (R02060, EC 5.4.2.10). Catalysed by phosphoglucosamine mutase: glmM (EYD13_02500).
3. alpha-D-Glucosamine 1-phosphate => N-Acetyl-alpha-D-glucosamine 1-phosphate. Acetyl-CoA + alpha-D-Glucosamine 1-phosphate <=> CoA + N-Acetyl-alpha-D-glucosamine 1-phosphate (R05332, EC 2.3.1.157). Catalysed by bifunctional UDP-N-acetylglucosamine pyrophosphorylase / glucosamine-1-phosphate N-acetyltransferase: glmU (EYD13_18025).
4. N-Acetyl-alpha-D-glucosamine 1-phosphate => UDP-N-acetyl-alpha-D-glucosamine. UTP + N-Acetyl-alpha-D-glucosamine 1-phosphate <=> Diphosphate + UDP-N-acetyl-alpha-D-glucosamine (R00416, EC 2.7.7.23). Catalysed by bifunctional UDP-N-acetylglucosamine pyrophosphorylase / glucosamine-1-phosphate N-acetyltransferase: glmU.
5. UDP-N-acetyl-alpha-D-glucosamine => UDP-N-acetyl-3-(1-carboxyvinyl)-D-glucosamine. Phosphoenolpyruvate + UDP-N-acetyl-alpha-D-glucosamine <=> UDP-N-acetyl-3-(1-carboxyvinyl)-D-glucosamine + Orthophosphate (R00660, EC 2.5.1.7). Catalysed by UDP-N-acetylglucosamine 1-carboxyvinyltransferase: murA (EYD13_16305).
6. UDP-N-acetyl-3-(1-carboxyvinyl)-D-glucosamine => UDP-N-acetylmuramate. UDP-N-acetylmuramate + NAD+ <=> UDP-N-acetyl-3-(1-carboxyvinyl)-D-glucosamine + NADH + H+ (R03191, EC 1.3.1.98). Catalysed by UDP-N-acetylmuramate dehydrogenase: murB (EYD13_01525). Alternatively: UDP-N-acetylmuramate + NADP+ <=> UDP-N-acetyl-3-(1-carboxyvinyl)-D-glucosamine + NADPH + H+ (R03192, EC 1.3.1.98). Catalysed by UDP-N-acetylmuramate dehydrogenase: murB.

## Reaction sequence 2
1. D-Fructose 6-phosphate <=> D-Mannose 6-phosphate. D-Mannose 6-phosphate <=> D-Fructose 6-phosphate (R00772, EC 5.3.1.8). Catalysed by mannose-6-phosphate isomerase: gmuF (EYD13_15730), manA (EYD13_17210).
2. D-Mannose 6-phosphate <=> D-Mannose 1-phosphate (R01818, EC 5.4.2.8). Catalysed by phosphomannomutase: EYD13_03145, algC (EYD13_17225).
3. D-Mannose 1-phosphate <=> GDP-mannose. GTP + D-Mannose 1-phosphate <=> Diphosphate + GDP-mannose (R00885, EC 2.7.7.13). Catalysed by mannose-1-phosphate guanylyltransferase: hddC (EYD13_03455).

## Reaction sequence 3
1. alpha-D-Galactose => alpha-D-Galactose 1-phosphate. ATP + alpha-D-Galactose <=> ADP + alpha-D-Galactose 1-phosphate (R01092, EC 2.7.1.6). Catalysed by galactokinase: galK1 (EYD13_08090), galK2 (EYD13_15075).
2. alpha-D-Galactose 1-phosphate <=> UDP-alpha-D-galactose. UDP-glucose + alpha-D-Galactose 1-phosphate <=> D-Glucose 1-phosphate + UDP-alpha-D-galactose (R00955, EC 2.7.7.12). Catalysed by UDPglucose--hexose-1-phosphate uridylyltransferase: galT1 (EYD13_08080), galT2 (EYD13_18275).

## Reaction sequence 4
1. UDP-glucose <=> UDP-alpha-D-galactose (R00291, EC 5.1.3.2). Catalysed by UDP-glucose 4-epimerase: EYD13_01605, galE (EYD13_15080), rfbB (EYD13_18770).
2. UDP-alpha-D-galactose <=> UDP-alpha-D-galactofuranose (R00505, EC 5.4.99.9). Catalysed by UDP-galactopyranose mutase: glf (EYD13_00760).

## Reaction sequence 5 (genes listed for only part of it)
1. alpha-D-Glucose => alpha-D-Glucose 6-phosphate. ATP + alpha-D-Glucose <=> ADP + alpha-D-Glucose 6-phosphate (R01786, EC 2.7.1.2). Catalysed by glucokinase: glkA (EYD13_13855). Alternatively: Polyphosphate + alpha-D-Glucose <=> Polyphosphate + alpha-D-Glucose 6-phosphate (R02189, EC 2.7.1.63). Catalysed by polyphosphate glucokinase: ppgK (EYD13_13580).
2. alpha-D-Glucose 6-phosphate <=> D-Glucose 1-phosphate. Reaction R00959. No gene is listed for this step.
3. D-Glucose 1-phosphate <=> UDP-glucose. UTP + D-Glucose 1-phosphate <=> Diphosphate + UDP-glucose (R00289, EC 2.7.7.9). Catalysed by UTP--glucose-1-phosphate uridylyltransferase: gtaB1 (EYD13_08980), gtaB2 (EYD13_18230).

## Further reactions
* 1,6-Anhydro-N-acetyl-beta-muramate => N-Acetylmuramic acid 6-phosphate. ATP + 1,6-Anhydro-N-acetyl-beta-muramate + H2O <=> ADP + N-Acetylmuramic acid 6-phosphate (R12755, EC 2.7.1.170). Catalysed by anhydro-N-acetylmuramic acid kinase: anmK (EYD13_05230).
* UDP-glucose => UDP-glucuronate. UDP-glucose + H2O + 2 NAD+ <=> UDP-glucuronate + 2 NADH + 2 H+ (R00286, EC 1.1.1.22). Catalysed by UDPglucose 6-dehydrogenase: tuaD (EYD13_06125).
* UDP-N-acetyl-alpha-D-glucosamine <=> UDP-N-acetyl-D-mannosamine (R00420, EC 5.1.3.14). Catalysed by UDP-N-acetylglucosamine 2-epimerase (non-hydrolysing): wbpI (EYD13_08990).
* N-Acetyl-D-glucosamine 6-phosphate => D-Glucosamine 6-phosphate. N-Acetyl-D-glucosamine 6-phosphate + H2O <=> D-Glucosamine 6-phosphate + Acetate (R02059, EC 3.5.1.25). Catalysed by N-acetylglucosamine-6-phosphate deacetylase: nagA (EYD13_21285).
* N-Acetyl-D-glucosamine => N-Acetyl-D-glucosamine 6-phosphate. Protein N(pi)-phospho-L-histidine + N-Acetyl-D-glucosamine <=> Protein histidine + N-Acetyl-D-glucosamine 6-phosphate (R05199, EC 2.7.1.193). Catalysed by sugar PTS system EIIA component: ptsG3 (EYD13_08755); N-acetylglucosamine PTS system EIICBA or EIICB component: ptsG1 (EYD13_08745).
* Chitobiose => N-Acetyl-D-glucosamine. Chitobiose + H2O <=> 2 N-Acetyl-D-glucosamine (R00022, EC 3.2.1.52). Catalysed by beta-N-acetylhexosaminidase: EYD13_00985, ybbD (EYD13_19930); hexosaminidase: EYD13_18130.
* N-Acetylmuramic acid 6-phosphate <=> N-Acetyl-D-glucosamine 6-phosphate. (R)-Lactate + N-Acetyl-D-glucosamine 6-phosphate <=> N-Acetylmuramic acid 6-phosphate + H2O (R08555, EC 4.2.1.126). Catalysed by N-acetylmuramic acid 6-phosphate etherase: murQ (EYD13_19950).
* N-Acetylmuramate => N-Acetylmuramic acid 6-phosphate. N-Acetylmuramate + Protein N(pi)-phospho-L-histidine <=> N-Acetylmuramic acid 6-phosphate + Protein histidine (R08559, EC 2.7.1.192). Catalysed by sugar PTS system EIIA component: ptsG3.
* alpha-D-Glucose 6-phosphate <=> beta-D-Fructose 6-phosphate (R02740, EC 5.3.1.9). Catalysed by glucose-6-phosphate isomerase: pgi (EYD13_09100).
* alpha-D-Glucose 6-phosphate <=> D-Fructose 6-phosphate (R13199, EC 5.3.1.9). Catalysed by glucose-6-phosphate isomerase: pgi.
* D-Glucose 1-phosphate => dTDP-glucose. dTTP + D-Glucose 1-phosphate <=> Diphosphate + dTDP-glucose (R02328, EC 2.7.7.24). Catalysed by glucose-1-phosphate thymidylyltransferase: rmlA1 (EYD13_01935).
* UDP-glucose => UDP-6-sulfoquinovose. UDP-glucose + Sulfite <=> UDP-6-sulfoquinovose + H2O (R05775, EC 3.13.1.1). Catalysed by UDP-sulfoquinovose synthase: rfbE (EYD13_18755).
* UDP-L-arabinose <=> UDP-L-arabinofuranose (R09009, EC 5.4.99.9). Catalysed by UDP-galactopyranose mutase: glf.
* D-Fructose => D-Fructose 6-phosphate. ATP + D-Fructose <=> ADP + D-Fructose 6-phosphate (R00760, EC 2.7.1.4). Catalysed by fructokinase: kdgK3 (EYD13_18685).
* D-Glucose => alpha-D-Glucose 6-phosphate. Protein N(pi)-phospho-L-histidine + D-Glucose <=> Protein histidine + alpha-D-Glucose 6-phosphate (R02738, EC 2.7.1.199). Catalysed by sugar PTS system EIIA component: ptsG3.

Name of this pathway: Amino sugar and nucleotide sugar metabolism - Saccharomonospora xinjiangensis
KEGG pathway sacc00520
Class: Metabolism > Glycan biosynthesis and metabolism

## Modules complete in this genome
* UDP-Gal biosynthesis, Gal => UDP-Gal (M00554)
* UDP-GlcNAc biosynthesis, prokaryotes, Fru-6P => UDP-GlcNAc (M00909)
* UDP-MurNAc biosynthesis, Fru-6P => UDP-MurNAc (M00995)
* UDP-Galf biosynthesis, UDP-Glc => UDP-Galf (M01004)
* GDP-Man biosynthesis, Fru-6P => GDP-Man (M01000)
